A KEGG organism pathway
Organism: Cereibacter sphaeroides KD131 (Prokaryotes > Bacteria > Alphaproteobacteria > Cereibacter)
Projected from a reference pathway through KEGG orthologs, so not all of it need apply to this organism.

[Reaction sequence 1 (genes listed for only part of it)]
Step 1: D-Erythrose 4-phosphate <=> 4-Phospho-D-erythronate. Reaction R01825. No gene is listed for this step.
Step 2: 4-Phospho-D-erythronate <=> 2-Oxo-3-hydroxy-4-phosphobutanoate. Reaction R04210. No gene is listed for this step.
Step 3: 2-Oxo-3-hydroxy-4-phosphobutanoate <=> O-Phospho-4-hydroxy-L-threonine. O-Phospho-4-hydroxy-L-threonine + 2-Oxoglutarate <=> 2-Oxo-3-hydroxy-4-phosphobutanoate + L-Glutamate (R05085, EC 2.6.1.52). Catalysed by phosphoserine aminotransferase: RSKD131_2749.
Step 4: O-Phospho-4-hydroxy-L-threonine => 2-Amino-3-oxo-4-phosphonooxybutyrate. O-Phospho-4-hydroxy-L-threonine + NAD+ <=> 2-Amino-3-oxo-4-phosphonooxybutyrate + NADH + H+ (R05681, EC 1.1.1.262). Catalysed by 4-hydroxythreonine-4-phosphate dehydrogenase: RSKD131_1220.
Step 5: 2-Amino-3-oxo-4-phosphonooxybutyrate => 3-Amino-2-oxopropyl phosphate. 2-Amino-3-oxo-4-phosphonooxybutyrate <=> 3-Amino-2-oxopropyl phosphate + CO2 (R07406, EC 1.1.1.262). Catalysed by 4-hydroxythreonine-4-phosphate dehydrogenase: RSKD131_1220.
Step 6: 3-Amino-2-oxopropyl phosphate => Pyridoxine phosphate. 3-Amino-2-oxopropyl phosphate + 1-Deoxy-D-xylulose 5-phosphate <=> Pyridoxine phosphate + Orthophosphate + 2 H2O (R05838, EC 2.6.99.2). Catalysed by pyridoxine 5-phosphate synthase: RSKD131_3072.
Step 7: Pyridoxine phosphate => Pyridoxal phosphate. Pyridoxine phosphate + Oxygen <=> Hydrogen peroxide + Pyridoxal phosphate (R00278, EC 1.4.3.5). Catalysed by pyridoxamine 5'-phosphate oxidase: RSKD131_0671.

[Further reactions]
* O-Phospho-4-hydroxy-L-threonine => 4-Hydroxy-L-threonine. O-Phospho-4-hydroxy-L-threonine + H2O <=> 4-Hydroxy-L-threonine + Orthophosphate (R05086, EC 4.2.3.1). Catalysed by threonine synthase: RSKD131_0138.
* Pyridoxal => Pyridoxal phosphate. ATP + Pyridoxal <=> ADP + Pyridoxal phosphate (R00174, EC 2.7.1.35). Catalysed by pyridoxine kinase: RSKD131_0231.
* Pyridoxine <=> Pyridoxal. Pyridoxine + Oxygen <=> Pyridoxal + Hydrogen peroxide (R01711, EC 1.4.3.5). Catalysed by pyridoxamine 5'-phosphate oxidase: RSKD131_0671.
* Pyridoxine => Pyridoxine phosphate. ATP + Pyridoxine <=> ADP + Pyridoxine phosphate (R01909, EC 2.7.1.35). Catalysed by pyridoxine kinase: RSKD131_0231.
* Pyridoxamine phosphate => Pyridoxal phosphate. Pyridoxamine phosphate + H2O + Oxygen <=> Pyridoxal phosphate + Ammonia + Hydrogen peroxide (R00277, EC 1.4.3.5). Catalysed by pyridoxamine 5'-phosphate oxidase: RSKD131_0671.
* Pyridoxamine <=> Pyridoxal. Pyridoxamine + H2O + Oxygen <=> Pyridoxal + Ammonia + Hydrogen peroxide (R01710, EC 1.4.3.5). Catalysed by pyridoxamine 5'-phosphate oxidase: RSKD131_0671.
* Pyridoxamine => Pyridoxamine phosphate. ATP + Pyridoxamine <=> ADP + Pyridoxamine phosphate (R02493, EC 2.7.1.35). Catalysed by pyridoxine kinase: RSKD131_0231.

The pathway described above: Vitamin B6 metabolism - Cereibacter sphaeroides KD131
KEGG pathway rsk00750
Class: Metabolism > Metabolism of cofactors and vitamins
